Protein homeostasis > proteolysis > serine-type peptidase activities > chloroplast Clp-type protease complex > non-proteolytic core component ClpR
Zea mays, MapMan bin assignment (MapMan store resource 537)

Identifier: 19.4.2.9.2
Parent bin: Protein homeostasis > proteolysis > serine-type peptidase activities > chloroplast Clp-type protease complex

Genes assigned to this bin (3):
- LOC100272400 (uncharacterized LOC100272400)
- LOC100274001 (ATP-dependent Clp protease proteolytic subunit)
- LOC100282645 (ATP-dependent Clp protease proteolytic subunit)
